Organism: Listeria booriae. Proteins placed by automatic annotation (unreviewed entries).

Member: D-alanine--D-alanine ligase (EC 6.3.2.4). Genes: ddl (EP57_10425, A0A099W390), ddl (EP57_01090, A0A099WKA9)
  2 D-alanine + ATP = D-alanyl-D-alanine + ADP + phosphate + H(+) [RHEA:11224]
Member: UDP-N-acetylmuramate dehydrogenase (EC 1.3.1.98). Genes: murB (EP57_06705, A0A099W742)
  UDP-N-acetyl-alpha-D-muramate + NADP(+) = UDP-N-acetyl-3-O-(1-carboxyvinyl)-alpha-D-glucosamine + NADPH + H(+) [RHEA:12248]
Member: glutamate racemase (EC 5.1.1.3). Genes: murI (EP57_07670, A0A099WAG2)
  L-glutamate = D-glutamate [RHEA:12813]
Member: UDP-N-acetylmuramoyl-L-alanine--D-glutamate ligase (EC 6.3.2.9). Genes: murD (EP57_09120, A0A099W6T4)
  UDP-N-acetyl-alpha-D-muramoyl-L-alanine + D-glutamate + ATP = UDP-N-acetyl-alpha-D-muramoyl-L-alanyl-D-glutamate + ADP + phosphate + H(+) [RHEA:16429]
Member: UDP-N-acetylglucosamine 1-carboxyvinyltransferase (EC 2.5.1.7). Genes: murA (EP57_13245, A0A099W1M2), murA (EP57_13100, A0A099W391)
  phosphoenolpyruvate + UDP-N-acetyl-alpha-D-glucosamine = UDP-N-acetyl-3-O-(1-carboxyvinyl)-alpha-D-glucosamine + phosphate [RHEA:18681]
Member: UDP-N-acetylmuramate--L-alanine ligase (EC 6.3.2.8). Genes: murC (EP57_14525, A0A099W1U1)
  UDP-N-acetyl-alpha-D-muramate + L-alanine + ATP = UDP-N-acetyl-alpha-D-muramoyl-L-alanine + ADP + phosphate + H(+) [RHEA:23372]
Member: UDP-N-acetylmuramoyl-L-alanyl-D-glutamate--2,6-diaminopimelate ligase (EC 6.3.2.13). Genes: murE (EP57_09130, A0A099W4K3)
  UDP-N-acetyl-alpha-D-muramoyl-L-alanyl-D-glutamate + meso-2,6-diaminopimelate + ATP = UDP-N-acetyl-alpha-D-muramoyl-L-alanyl-gamma-D-glutamyl-meso-2,6-diaminopimelate + ADP + phosphate + H(+) [RHEA:23676]
Member: UDP-N-acetylmuramoyl-tripeptide--D-alanyl-D-alanine ligase (EC 6.3.2.10). Genes: murF (EP57_10430, A0A099W867)
  D-alanyl-D-alanine + UDP-N-acetyl-alpha-D-muramoyl-L-alanyl-gamma-D-glutamyl-meso-2,6-diaminopimelate + ATP = UDP-N-acetyl-alpha-D-muramoyl-L-alanyl-gamma-D-glutamyl-meso-2,6-diaminopimeloyl-D-alanyl-D-alanine + ADP + phosphate + H(+) [RHEA:28374]
Member: phospho-N-acetylmuramoyl-pentapeptide-transferase (EC 2.7.8.13). Genes: mraY (EP57_09125, A0A099W8C4)
  UDP-N-acetyl-alpha-D-muramoyl-L-alanyl-gamma-D-glutamyl-meso-2,6-diaminopimeloyl-D-alanyl-D-alanine + di-trans,octa-cis-undecaprenyl phosphate = di-trans,octa-cis-undecaprenyl diphospho-N-acetyl-alpha-D-muramoyl-L-alanyl-D-glutamyl-meso-2,6-diaminopimeloyl-D-alanyl-D-alanine + UMP [RHEA:28386]
Member: undecaprenyldiphospho-muramoylpentapeptide beta-N-acetylglucosaminyltransferase (EC 2.4.1.227). Genes: murG (EP57_09115, A0A099W7F4)
  di-trans,octa-cis-undecaprenyl diphospho-N-acetyl-alpha-D-muramoyl-L-alanyl-D-glutamyl-meso-2,6-diaminopimeloyl-D-alanyl-D-alanine + UDP-N-acetyl-alpha-D-glucosamine = di-trans,octa-cis-undecaprenyl diphospho-[N-acetyl-alpha-D-glucosaminyl-(1->4)]-N-acetyl-alpha-D-muramoyl-L-alanyl-D-glutamyl-meso-2,6-diaminopimeloyl-D-alanyl-D-alanine + UDP + H(+) [RHEA:31227]
Other members. Genes: EP57_05640 (A0A099WD75)

Pathway: peptidoglycan biosynthesis (cell wall biogenesis) in Listeria booriae.
